XMP biosynthesis via salvage pathway in Paramaledivibacter caminithermalis DSM 15212

Class: Purine metabolism. Proteins placed by automatic annotation (unreviewed entries).

Sub-pathway: XMP from xanthine
Step 1 of 1: xanthine phosphoribosyltransferase (EC 2.4.2.22). Genes: xpt (SAMN02745912_03201, A0A1M6S700)
  XMP + diphosphate = xanthine + 5-phospho-alpha-D-ribose 1-diphosphate [RHEA:10800]
